Organism: Geotoga petraea. Proteins placed by automatic annotation (unreviewed entries).

Sub-pathway: spermidine from putrescine
Step 1 of 1: spermidine synthase (EC 2.5.1.16). Genes: speE (SAMN04488588_1515, A0A1G6N697)
  S-adenosyl 3-(methylsulfanyl)propylamine + putrescine = S-methyl-5'-thioadenosine + spermidine + H(+) [RHEA:12721]

Pathway: spermidine biosynthesis (amine and polyamine biosynthesis) in Geotoga petraea.
